Fatty acid degradation - Aquipseudomonas campi
KEGG pathway pcam00071
Organism: Aquipseudomonas campi (Prokaryotes > Bacteria > other Gammaproteobacteria > Aquipseudomonas)
The steps and any description are KEGG's general ones. This genome's genes are matched to them by orthology.
Class: Metabolism > Lipid metabolism

## beta-Oxidation (module M00087, complete in this genome)
(1) Palmitoyl-CoA => trans-Hexadec-2-enoyl-CoA. Palmitoyl-CoA + FAD <=> trans-Hexadec-2-enoyl-CoA + FADH2 (R01279, EC 1.3.8.7, 1.3.8.8, 1.3.99.-). Catalysed by acyl-CoA dehydrogenase: HNE05_07015, HNE05_07905; long-chain-acyl-CoA dehydrogenase: HNE05_14015; acyl-CoA dehydrogenase: HNE05_09385.
(2) trans-Hexadec-2-enoyl-CoA <=> (S)-3-Hydroxyhexadecanoyl-CoA. (S)-3-Hydroxyhexadecanoyl-CoA <=> trans-Hexadec-2-enoyl-CoA + H2O (R04738, EC 4.2.1.17). Catalysed by 3-hydroxyacyl-CoA dehydrogenase / enoyl-CoA hydratase / 3-hydroxybutyryl-CoA epimerase: HNE05_09605; 3-hydroxyacyl-CoA dehydrogenase / enoyl-CoA hydratase / 3-hydroxybutyryl-CoA epimerase / enoyl-CoA isomerase: fadB (HNE05_05530).
(3) (S)-3-Hydroxyhexadecanoyl-CoA <=> 3-Oxopalmitoyl-CoA. (S)-3-Hydroxyhexadecanoyl-CoA + NAD+ <=> 3-Oxopalmitoyl-CoA + NADH + H+ (R04737, EC 1.1.1.35). Catalysed by 3-hydroxyacyl-CoA dehydrogenase / enoyl-CoA hydratase / 3-hydroxybutyryl-CoA epimerase: HNE05_09605; 3-hydroxyacyl-CoA dehydrogenase / enoyl-CoA hydratase / 3-hydroxybutyryl-CoA epimerase / enoyl-CoA isomerase: fadB.
(4) 3-Oxopalmitoyl-CoA <=> Tetradecanoyl-CoA + Acetyl-CoA. Tetradecanoyl-CoA + Acetyl-CoA <=> CoA + 3-Oxopalmitoyl-CoA (R03991, EC 2.3.1.16). Catalysed by acetyl-CoA acyltransferase: fadA (HNE05_05535), HNE05_09010.
(5) Tetradecanoyl-CoA => trans-Tetradec-2-enoyl-CoA. Tetradecanoyl-CoA + FAD <=> trans-Tetradec-2-enoyl-CoA + FADH2 (R03990, EC 1.3.8.7, 1.3.8.8, 1.3.99.-). Catalysed by acyl-CoA dehydrogenase: HNE05_07015, HNE05_07905; long-chain-acyl-CoA dehydrogenase: HNE05_14015; acyl-CoA dehydrogenase: HNE05_09385.
(6) trans-Tetradec-2-enoyl-CoA <=> (S)-3-Hydroxytetradecanoyl-CoA. (S)-3-Hydroxytetradecanoyl-CoA <=> trans-Tetradec-2-enoyl-CoA + H2O (R04740, EC 4.2.1.17). Catalysed by 3-hydroxyacyl-CoA dehydrogenase / enoyl-CoA hydratase / 3-hydroxybutyryl-CoA epimerase: HNE05_09605; 3-hydroxyacyl-CoA dehydrogenase / enoyl-CoA hydratase / 3-hydroxybutyryl-CoA epimerase / enoyl-CoA isomerase: fadB.
(7) (S)-3-Hydroxytetradecanoyl-CoA <=> 3-Oxotetradecanoyl-CoA. (S)-3-Hydroxytetradecanoyl-CoA + NAD+ <=> 3-Oxotetradecanoyl-CoA + NADH (R04739, EC 1.1.1.35). Catalysed by 3-hydroxyacyl-CoA dehydrogenase / enoyl-CoA hydratase / 3-hydroxybutyryl-CoA epimerase: HNE05_09605; 3-hydroxyacyl-CoA dehydrogenase / enoyl-CoA hydratase / 3-hydroxybutyryl-CoA epimerase / enoyl-CoA isomerase: fadB.
(8) 3-Oxotetradecanoyl-CoA <=> Lauroyl-CoA + Acetyl-CoA. Lauroyl-CoA + Acetyl-CoA <=> CoA + 3-Oxotetradecanoyl-CoA (R03858, EC 2.3.1.16). Catalysed by acetyl-CoA acyltransferase: fadA, HNE05_09010.
(9) Lauroyl-CoA => 2-trans-Dodecenoyl-CoA. Lauroyl-CoA + FAD <=> 2-trans-Dodecenoyl-CoA + FADH2 (R03857, EC 1.3.8.7, 1.3.8.8, 1.3.99.-). Catalysed by acyl-CoA dehydrogenase: HNE05_07015, HNE05_07905; long-chain-acyl-CoA dehydrogenase: HNE05_14015; acyl-CoA dehydrogenase: HNE05_09385.
(10) 2-trans-Dodecenoyl-CoA <=> (S)-3-Hydroxydodecanoyl-CoA. (S)-3-Hydroxydodecanoyl-CoA <=> 2-trans-Dodecenoyl-CoA + H2O (R04170, EC 4.2.1.17). Catalysed by 3-hydroxyacyl-CoA dehydrogenase / enoyl-CoA hydratase / 3-hydroxybutyryl-CoA epimerase: HNE05_09605; 3-hydroxyacyl-CoA dehydrogenase / enoyl-CoA hydratase / 3-hydroxybutyryl-CoA epimerase / enoyl-CoA isomerase: fadB.
(11) (S)-3-Hydroxydodecanoyl-CoA <=> 3-Oxododecanoyl-CoA. (S)-3-Hydroxydodecanoyl-CoA + NAD+ <=> 3-Oxododecanoyl-CoA + NADH + H+ (R04741, EC 1.1.1.35). Catalysed by 3-hydroxyacyl-CoA dehydrogenase / enoyl-CoA hydratase / 3-hydroxybutyryl-CoA epimerase: HNE05_09605; 3-hydroxyacyl-CoA dehydrogenase / enoyl-CoA hydratase / 3-hydroxybutyryl-CoA epimerase / enoyl-CoA isomerase: fadB.
(12) 3-Oxododecanoyl-CoA <=> Decanoyl-CoA + Acetyl-CoA. Decanoyl-CoA + Acetyl-CoA <=> CoA + 3-Oxododecanoyl-CoA (R04742, EC 2.3.1.16). Catalysed by acetyl-CoA acyltransferase: fadA, HNE05_09010.
(13) Decanoyl-CoA => trans-Dec-2-enoyl-CoA. Decanoyl-CoA + FAD <=> trans-Dec-2-enoyl-CoA + FADH2 (R04754, EC 1.3.8.7, 1.3.8.8, 1.3.99.-). Catalysed by acyl-CoA dehydrogenase: HNE05_07015, HNE05_07905; long-chain-acyl-CoA dehydrogenase: HNE05_14015; acyl-CoA dehydrogenase: HNE05_09385.
(14) trans-Dec-2-enoyl-CoA <=> (S)-Hydroxydecanoyl-CoA. (S)-Hydroxydecanoyl-CoA <=> trans-Dec-2-enoyl-CoA + H2O (R04744, EC 4.2.1.17). Catalysed by 3-hydroxyacyl-CoA dehydrogenase / enoyl-CoA hydratase / 3-hydroxybutyryl-CoA epimerase: HNE05_09605; 3-hydroxyacyl-CoA dehydrogenase / enoyl-CoA hydratase / 3-hydroxybutyryl-CoA epimerase / enoyl-CoA isomerase: fadB.
(15) (S)-Hydroxydecanoyl-CoA <=> 3-Oxodecanoyl-CoA. Reaction R04743. No gene is listed for this step.
(16) 3-Oxodecanoyl-CoA <=> Octanoyl-CoA + Acetyl-CoA. Octanoyl-CoA + Acetyl-CoA <=> CoA + 3-Oxodecanoyl-CoA (R03778, EC 2.3.1.16). Catalysed by acetyl-CoA acyltransferase: fadA, HNE05_09010.
(17) Octanoyl-CoA => trans-Oct-2-enoyl-CoA. Octanoyl-CoA + FAD <=> trans-Oct-2-enoyl-CoA + FADH2 (R03777, EC 1.3.8.7, 1.3.8.8, 1.3.99.-). Catalysed by acyl-CoA dehydrogenase: HNE05_07015, HNE05_07905; long-chain-acyl-CoA dehydrogenase: HNE05_14015; acyl-CoA dehydrogenase: HNE05_09385.
(18) trans-Oct-2-enoyl-CoA <=> (S)-3-Hydroxyoctanoyl-CoA. (S)-3-Hydroxyoctanoyl-CoA <=> trans-Oct-2-enoyl-CoA + H2O (R04746, EC 4.2.1.17). Catalysed by 3-hydroxyacyl-CoA dehydrogenase / enoyl-CoA hydratase / 3-hydroxybutyryl-CoA epimerase: HNE05_09605; 3-hydroxyacyl-CoA dehydrogenase / enoyl-CoA hydratase / 3-hydroxybutyryl-CoA epimerase / enoyl-CoA isomerase: fadB.
(19) (S)-3-Hydroxyoctanoyl-CoA <=> 3-Oxooctanoyl-CoA. (S)-3-Hydroxyoctanoyl-CoA + NAD+ <=> 3-Oxooctanoyl-CoA + NADH + H+ (R04745, EC 1.1.1.35). Catalysed by 3-hydroxyacyl-CoA dehydrogenase / enoyl-CoA hydratase / 3-hydroxybutyryl-CoA epimerase: HNE05_09605; 3-hydroxyacyl-CoA dehydrogenase / enoyl-CoA hydratase / 3-hydroxybutyryl-CoA epimerase / enoyl-CoA isomerase: fadB.
(20) 3-Oxooctanoyl-CoA <=> Hexanoyl-CoA + Acetyl-CoA. Hexanoyl-CoA + Acetyl-CoA <=> CoA + 3-Oxooctanoyl-CoA (R04747, EC 2.3.1.16). Catalysed by acetyl-CoA acyltransferase: fadA, HNE05_09010.
(21) Hexanoyl-CoA => trans-Hex-2-enoyl-CoA. Hexanoyl-CoA + FAD <=> trans-Hex-2-enoyl-CoA + FADH2 (R04751, EC 1.3.8.7, 1.3.8.8, 1.3.99.-). Catalysed by acyl-CoA dehydrogenase: HNE05_07015, HNE05_07905; long-chain-acyl-CoA dehydrogenase: HNE05_14015; acyl-CoA dehydrogenase: HNE05_09385.
(22) trans-Hex-2-enoyl-CoA <=> (S)-Hydroxyhexanoyl-CoA. (S)-Hydroxyhexanoyl-CoA <=> trans-Hex-2-enoyl-CoA + H2O (R04749, EC 4.2.1.17). Catalysed by 3-hydroxyacyl-CoA dehydrogenase / enoyl-CoA hydratase / 3-hydroxybutyryl-CoA epimerase: HNE05_09605; 3-hydroxyacyl-CoA dehydrogenase / enoyl-CoA hydratase / 3-hydroxybutyryl-CoA epimerase / enoyl-CoA isomerase: fadB.
(23) (S)-Hydroxyhexanoyl-CoA <=> 3-Oxohexanoyl-CoA. (S)-Hydroxyhexanoyl-CoA + NAD+ <=> 3-Oxohexanoyl-CoA + NADH + H+ (R04748, EC 1.1.1.35). Catalysed by 3-hydroxyacyl-CoA dehydrogenase / enoyl-CoA hydratase / 3-hydroxybutyryl-CoA epimerase: HNE05_09605; 3-hydroxyacyl-CoA dehydrogenase / enoyl-CoA hydratase / 3-hydroxybutyryl-CoA epimerase / enoyl-CoA isomerase: fadB.
(24) 3-Oxohexanoyl-CoA <=> Butanoyl-CoA + Acetyl-CoA. Acetyl-CoA + Butanoyl-CoA <=> CoA + 3-Oxohexanoyl-CoA (R01177, EC 2.3.1.16, 2.3.1.9). Catalysed by acetyl-CoA C-acetyltransferase: HNE05_13210, HNE05_15000, HNE05_03385, HNE05_09105, HNE05_09610; acetyl-CoA acyltransferase: fadA, HNE05_09010.
(25) Butanoyl-CoA => Crotonoyl-CoA. Butanoyl-CoA + FAD <=> FADH2 + Crotonoyl-CoA (R01175, EC 1.3.8.7, 1.3.99.-). Catalysed by acyl-CoA dehydrogenase: HNE05_07015, HNE05_07905; acyl-CoA dehydrogenase: HNE05_09385.
(26) Crotonoyl-CoA <=> (S)-3-Hydroxybutanoyl-CoA. (S)-3-Hydroxybutanoyl-CoA <=> Crotonoyl-CoA + H2O (R03026, EC 4.2.1.17). Catalysed by 3-hydroxyacyl-CoA dehydrogenase / enoyl-CoA hydratase / 3-hydroxybutyryl-CoA epimerase: HNE05_09605; 3-hydroxyacyl-CoA dehydrogenase / enoyl-CoA hydratase / 3-hydroxybutyryl-CoA epimerase / enoyl-CoA isomerase: fadB.
(27) (S)-3-Hydroxybutanoyl-CoA <=> Acetoacetyl-CoA. (S)-3-Hydroxybutanoyl-CoA + NAD+ <=> Acetoacetyl-CoA + NADH + H+ (R01975, EC 1.1.1.35). Catalysed by 3-hydroxyacyl-CoA dehydrogenase / enoyl-CoA hydratase / 3-hydroxybutyryl-CoA epimerase: HNE05_09605; 3-hydroxyacyl-CoA dehydrogenase / enoyl-CoA hydratase / 3-hydroxybutyryl-CoA epimerase / enoyl-CoA isomerase: fadB.
(28) Acetoacetyl-CoA <=> Acetyl-CoA. 2 Acetyl-CoA <=> CoA + Acetoacetyl-CoA (R00238, EC 2.3.1.16, 2.3.1.9). Catalysed by acetyl-CoA C-acetyltransferase: HNE05_13210, HNE05_15000, HNE05_03385, HNE05_09105, HNE05_09610; acetyl-CoA acyltransferase: fadA, HNE05_09010.

## Further reactions
- Hexadecanoic acid <=> Palmitoyl-CoA. ATP + Hexadecanoic acid + CoA <=> AMP + Palmitoyl-CoA + Diphosphate (R01280, EC 6.2.1.3). Catalysed by long-chain-fatty-acid---CoA ligase: HNE05_04160, HNE05_04165, HNE05_08505, HNE05_10365.
- (S)-3-Hydroxybutanoyl-CoA <=> (R)-3-Hydroxybutanoyl-CoA (R03276, EC 5.1.2.3). Catalysed by 3-hydroxyacyl-CoA dehydrogenase / enoyl-CoA hydratase / 3-hydroxybutyryl-CoA epimerase: HNE05_09605; 3-hydroxyacyl-CoA dehydrogenase / enoyl-CoA hydratase / 3-hydroxybutyryl-CoA epimerase / enoyl-CoA isomerase: fadB.
- Glutaryl-CoA => Crotonoyl-CoA. Glutaryl-CoA + FAD <=> FADH2 + Crotonoyl-CoA + CO2 (R02487, EC 1.3.8.6). Catalysed by glutaryl-CoA dehydrogenase: HNE05_17260.
- cis,cis-3,6-Dodecadienoyl-CoA <=> trans,cis-Lauro-2,6-dienoyl-CoA (R04756, EC 5.3.3.8). Catalysed by 3-hydroxyacyl-CoA dehydrogenase / enoyl-CoA hydratase / 3-hydroxybutyryl-CoA epimerase / enoyl-CoA isomerase: fadB.
- Primary alcohol <=> Aldehyde. Primary alcohol + NAD+ <=> Aldehyde + NADH + H+ (R00623, EC 1.1.1.1). Catalysed by S-(hydroxymethyl)glutathione dehydrogenase / alcohol dehydrogenase: HNE05_12855.
- Fatty acid => omega-Hydroxy fatty acid. Fatty acid + Oxygen + 2 Reduced rubredoxin + 2 H+ <=> omega-Hydroxy fatty acid + 2 Oxidized rubredoxin + H2O (R01347, EC 1.14.15.3). Catalysed by alkane 1-monooxygenase: HNE05_12245.
- Oxidized rubredoxin => Reduced rubredoxin. 2 Reduced rubredoxin + NAD+ + H+ <=> 2 Oxidized rubredoxin + NADH (R02000, EC 1.18.1.3). Catalysed by 3-phenylpropionate/trans-cinnamate dioxygenase ferredoxin reductase component: HNE05_12600.
- Reduced rubredoxin + Alkane => Primary alcohol + Oxidized rubredoxin. Alkane + 2 Reduced rubredoxin + Oxygen + 2 H+ <=> 2 Oxidized rubredoxin + Primary alcohol + H2O (R02281, EC 1.14.15.3). Catalysed by alkane 1-monooxygenase: HNE05_12245.

## Modules complete in this genome
- beta-Oxidation, acyl-CoA synthesis (M00086)
- beta-Oxidation (M00087)
